A KEGG organism pathway
Organism: Staphylococcus ursi (Prokaryotes > Bacteria > Bacilli > Staphylococcus)
Derived from the reference map by orthology, which does not show that the pathway is active here.
Only part of this genome's gene assignments is listed here.

[Reactions]
- Glycine => Ammonia. Glycine + Tetrahydrofolate + NAD+ <=> 5,10-Methylenetetrahydrofolate + Ammonia + CO2 + NADH + H+ (R01221, EC 1.4.1.27). Catalysed by dihydrolipoyl dehydrogenase: lpdA (GZH82_04015); glycine cleavage system T protein (aminomethyltransferase): gcvT (GZH82_07275); glycine cleavage system H protein: gcvH (GZH82_10775).
- Glycolaldehyde <=> Glycolate. Glycolaldehyde + NAD+ + H2O <=> Glycolate + NADH + H+ (R01333, EC 1.2.1.21). Catalysed by lactaldehyde dehydrogenase / glycolaldehyde dehydrogenase: aldA (GZH82_02540).
- L-Glutamate => L-Glutamine. ATP + L-Glutamate + Ammonia <=> ADP + Orthophosphate + L-Glutamine (R00253, EC 6.3.1.2). Catalysed by glutamine synthetase: glnA (GZH82_08235).
- Acetate => Acetyl-CoA. ATP + Acetate + CoA <=> AMP + Diphosphate + Acetyl-CoA (R00235, EC 6.2.1.1). Catalysed by acetyl-CoA synthetase: acsA (GZH82_06275).

This pathway is Glyoxylate and dicarboxylate metabolism - Staphylococcus ursi.
KEGG pathway surs00630
Class: Metabolism > Carbohydrate metabolism
